Purine metabolism - Mesoplasma florum W37
KEGG pathway mfw00230
Organism: Mesoplasma florum W37 (Prokaryotes > Bacteria > Mycoplasmatota > Mesoplasma)
The steps and any description are KEGG's general ones. This genome's genes are matched to them by orthology.
Class: Metabolism > Nucleotide metabolism

## Guanine ribonucleotide biosynthesis, IMP => GDP,GTP (module M00050, partly present)
Step 1: IMP => Xanthosine 5'-phosphate. IMP + NAD+ + H2O <=> Xanthosine 5'-phosphate + NADH + H+ (R01130, EC 1.1.1.205). Catalysed by IMP dehydrogenase: mflW37_3620.
Step 2: Xanthosine 5'-phosphate => GMP. ATP + Xanthosine 5'-phosphate + Ammonia <=> AMP + Diphosphate + GMP (R01230, EC 6.3.5.2). Catalysed by GMP synthase (glutamine-hydrolysing): mflW37_3610. Alternatively: ATP + Xanthosine 5'-phosphate + L-Glutamine + H2O <=> AMP + Diphosphate + GMP + L-Glutamate (R01231, EC 6.3.5.2). Catalysed by GMP synthase (glutamine-hydrolysing): mflW37_3610.
Step 3: GMP <=> GDP. ATP + GMP <=> ADP + GDP (R00332, EC 2.7.4.8). Catalysed by guanylate kinase: mflW37_2010.
Step 4: GDP <=> GTP. Reaction R00330. No gene is listed for this step.

## Adenine ribonucleotide biosynthesis, IMP => ADP,ATP (module M00049, partly present)
Step 1: IMP => N6-(1,2-Dicarboxyethyl)-AMP. GTP + IMP + L-Aspartate <=> GDP + Orthophosphate + N6-(1,2-Dicarboxyethyl)-AMP (R01135, EC 6.3.4.4). Catalysed by adenylosuccinate synthase: mflW37_0780.
Step 2: N6-(1,2-Dicarboxyethyl)-AMP => AMP. N6-(1,2-Dicarboxyethyl)-AMP <=> Fumarate + AMP (R01083, EC 4.3.2.2). Catalysed by adenylosuccinate lyase: mflW37_0790.
Step 3: AMP <=> ADP. ATP + AMP <=> 2 ADP (R00127, EC 2.7.4.3). Catalysed by adenylate kinase: mflW37_1490.
Step 4: ADP <=> ATP. Reaction R00331. No gene is listed for this step.

## Further reactions
* 1-(5'-Phosphoribosyl)-5-amino-4-(N-succinocarboxamide)-imidazole <=> 1-(5'-Phosphoribosyl)-5-amino-4-imidazolecarboxamide. 1-(5'-Phosphoribosyl)-5-amino-4-(N-succinocarboxamide)-imidazole <=> Fumarate + 1-(5'-Phosphoribosyl)-5-amino-4-imidazolecarboxamide (R04559, EC 4.3.2.2). Catalysed by adenylosuccinate lyase: mflW37_0790.
* Inosine <=> Hypoxanthine. Inosine + Orthophosphate <=> Hypoxanthine + alpha-D-Ribose 1-phosphate (R01863, EC 2.4.2.1). Catalysed by purine-nucleoside phosphorylase: mflW37_7110.
* Guanosine <=> Guanine. Guanosine + Orthophosphate <=> Guanine + alpha-D-Ribose 1-phosphate (R02147, EC 2.4.2.1). Catalysed by purine-nucleoside phosphorylase: mflW37_7110.
* D-Ribose 5-phosphate => 5-Phospho-alpha-D-ribose 1-diphosphate. ATP + D-Ribose 5-phosphate <=> AMP + 5-Phospho-alpha-D-ribose 1-diphosphate (R01049, EC 2.7.6.1). Catalysed by ribose-phosphate pyrophosphokinase: mflW37_0800.
* 1-(5'-Phosphoribosyl)-5-amino-4-imidazolecarboxamide <=> 5-Amino-4-imidazolecarboxyamide. 1-(5'-Phosphoribosyl)-5-amino-4-imidazolecarboxamide + Diphosphate <=> 5-Amino-4-imidazolecarboxyamide + 5-Phospho-alpha-D-ribose 1-diphosphate (R04378, EC 2.4.2.7). Catalysed by adenine phosphoribosyltransferase: mflW37_2840.
* Adenine => Hypoxanthine. Adenine + H2O <=> Hypoxanthine + Ammonia (R01244, EC 3.5.4.2). Catalysed by adenine deaminase: mflW37_2210.
* Hypoxanthine => IMP. IMP + Diphosphate <=> Hypoxanthine + 5-Phospho-alpha-D-ribose 1-diphosphate (R01132, EC 2.4.2.8). Catalysed by hypoxanthine phosphoribosyltransferase: mflW37_4900.
* Adenine <=> Deoxyadenosine. Deoxyadenosine + Orthophosphate <=> Adenine + 2-Deoxy-D-ribose 1-phosphate (R02557, EC 2.4.2.1). Catalysed by purine-nucleoside phosphorylase: mflW37_7110.
* Deoxyadenosine => dAMP. ATP + Deoxyadenosine <=> ADP + dAMP (R02089, EC 2.7.1.76). Catalysed by deoxyadenosine/deoxycytidine kinase: mflW37_5950.
* dAMP <=> dADP. ATP + dAMP <=> ADP + dADP (R01547, EC 2.7.4.3). Catalysed by adenylate kinase: mflW37_1490.
* Deoxyinosine <=> Hypoxanthine. Deoxyinosine + Orthophosphate <=> Hypoxanthine + 2-Deoxy-D-ribose 1-phosphate (R02748, EC 2.4.2.1). Catalysed by purine-nucleoside phosphorylase: mflW37_7110.
* AMP <=> Adenine. AMP + Diphosphate <=> Adenine + 5-Phospho-alpha-D-ribose 1-diphosphate (R00190, EC 2.4.2.7). Catalysed by adenine phosphoribosyltransferase: mflW37_2840.
* Adenosine <=> Adenine. Adenosine + Orthophosphate <=> Adenine + alpha-D-Ribose 1-phosphate (R01561, EC 2.4.2.1). Catalysed by purine-nucleoside phosphorylase: mflW37_7110.
* Xanthine => Xanthosine 5'-phosphate. Xanthosine 5'-phosphate + Diphosphate <=> Xanthine + 5-Phospho-alpha-D-ribose 1-diphosphate (R02142, EC 2.4.2.8). Catalysed by hypoxanthine phosphoribosyltransferase: mflW37_4900.
* Xanthosine <=> Xanthine. Xanthosine + Orthophosphate <=> Xanthine + alpha-D-Ribose 1-phosphate (R02297, EC 2.4.2.1). Catalysed by purine-nucleoside phosphorylase: mflW37_7110.
* ADP => dADP. dADP + Thioredoxin disulfide + H2O <=> Thioredoxin + ADP (R02017, EC 1.17.4.1). Catalysed by ribonucleoside-diphosphate reductase alpha chain: mflW37_5570; ribonucleoside-diphosphate reductase beta chain: mflW37_5590.
* GMP => IMP. IMP + Ammonia + NADP+ <=> GMP + NADPH + H+ (R01134, EC 1.7.1.7). Catalysed by GMP reductase: mflW37_1750.
* Guanine => GMP. GMP + Diphosphate <=> Guanine + 5-Phospho-alpha-D-ribose 1-diphosphate (R01229, EC 2.4.2.8). Catalysed by hypoxanthine phosphoribosyltransferase: mflW37_4900.
* GDP => dGDP. dGDP + Thioredoxin disulfide + H2O <=> GDP + Thioredoxin (R02019, EC 1.17.4.1). Catalysed by ribonucleoside-diphosphate reductase alpha chain: mflW37_5570; ribonucleoside-diphosphate reductase beta chain: mflW37_5590.
* dGTP => dGMP. dGTP + H2O <=> dGMP + Diphosphate (R01855, EC 3.6.1.-). Catalysed by XTP/dITP diphosphohydrolase: mflW37_3970.
* dGMP <=> dGDP. ATP + dGMP <=> ADP + dGDP (R02090, EC 2.7.4.8). Catalysed by guanylate kinase: mflW37_2010.
* N6-Succino-2-amino-2'-deoxyadenylate => dZMP. N6-Succino-2-amino-2'-deoxyadenylate <=> dZMP + Fumarate (R12851, EC 4.3.2.2). Catalysed by adenylosuccinate lyase: mflW37_0790.
* dZMP => dZDP. dZMP + ATP <=> dZDP + ADP (R12852, EC 2.7.4.8). Catalysed by guanylate kinase: mflW37_2010.
* Deoxyguanosine <=> Guanine. Deoxyguanosine + Orthophosphate <=> Guanine + 2-Deoxy-D-ribose 1-phosphate (R01969, EC 2.4.2.1). Catalysed by purine-nucleoside phosphorylase: mflW37_7110.
* GTP => Guanosine 3'-diphosphate 5'-triphosphate. ATP + GTP <=> AMP + Guanosine 3'-diphosphate 5'-triphosphate (R00429, EC 2.7.6.5). Catalysed by GTP diphosphokinase / guanosine-3',5'-bis(diphosphate) 3'-diphosphatase: mflW37_2860.
* Guanosine 3',5'-bis(diphosphate) <=> GDP. Guanosine 3',5'-bis(diphosphate) + H2O <=> GDP + Diphosphate (R00336, EC 3.1.7.2). Catalysed by GTP diphosphokinase / guanosine-3',5'-bis(diphosphate) 3'-diphosphatase: mflW37_2860.
* ITP => IMP. ITP + H2O <=> IMP + Diphosphate (R00720, EC 3.6.1.66). Catalysed by XTP/dITP diphosphohydrolase: mflW37_3970.
* alpha-D-Ribose 1-phosphate <=> D-Ribose 5-phosphate (R01057, EC 5.4.2.2). Catalysed by phosphoglucomutase: mflW37_1250.
* XTP => Xanthosine 5'-phosphate. XTP + H2O <=> Xanthosine 5'-phosphate + Diphosphate (R02720, EC 3.6.1.66). Catalysed by XTP/dITP diphosphohydrolase: mflW37_3970.
* dITP => 2'-Deoxyinosine 5'-phosphate. dITP + H2O <=> 2'-Deoxyinosine 5'-phosphate + Diphosphate (R03531, EC 3.6.1.66). Catalysed by XTP/dITP diphosphohydrolase: mflW37_3970.
* 2',3'-Cyclic AMP => 3'-AMP. 2',3'-Cyclic AMP + H2O <=> 3'-AMP (R03537, EC 3.1.4.16). Catalysed by 2',3'-cyclic-nucleotide 2'-phosphodiesterase: mflW37_2450.
* 2',3'-Cyclic GMP => Guanosine 3'-phosphate. 2',3'-Cyclic GMP + H2O <=> Guanosine 3'-phosphate (R05135, EC 3.1.4.16). Catalysed by 2',3'-cyclic-nucleotide 2'-phosphodiesterase: mflW37_2450.

## Modules complete in this genome
* PRPP biosynthesis, ribose-5P => PRPP (M00005)
